L-methionine biosynthesis via salvage pathway in Gimesia panareensis

Class: Amino-acid biosynthesis. Proteins placed by automatic annotation (unreviewed entries).

Sub-pathway: L-methionine from S-methyl-5-thio-alpha-D-ribose 1-phosphate
Step 1 of 6: S-methyl-5-thioribose-1-phosphate isomerase (EC 5.3.1.23). Genes: mtnA (Enr10x_10110, A0A517Q266)
  5-(methylsulfanyl)-alpha-D-ribose 1-phosphate = 5-(methylsulfanyl)-D-ribulose 1-phosphate [RHEA:19989]
